Lipoate biosynthesis in Geodermatophilaceae bacterium NBWT11

Genome GCA_014218215.1 (Actinomycetota); 2 of 3 orthologous groups present.

- LipA, Lipoate synthase (COG0320; EC 2.8.1.8): F1C76_17955 (QNG38200.1, 325 aa)
- LipB, Lipoate-protein ligase B (COG0321; EC 2.3.1.181): F1C76_17975 (QNG38204.1, 214 aa)
Not found in this genome: LplA (COG0095)
